A KEGG organism pathway
Organism: Phycobium rhodophyticola (Prokaryotes > Bacteria > Alphaproteobacteria > Phycobium)
Projected from a reference pathway through KEGG orthologs, so not all of it need apply to this organism.
Only part of this genome's gene assignments is listed here.

## Reactions
L-Tyrosine => L-Tyrosyl-tRNA(Tyr). ATP + L-Tyrosine + tRNA(Tyr) <=> AMP + Diphosphate + L-Tyrosyl-tRNA(Tyr) (R02918, EC 6.1.1.1). Catalysed by tyrosyl-tRNA synthetase: tyrS (N4R57_10680).
L-Arginine => L-Arginyl-tRNA(Arg). ATP + L-Arginine + tRNA(Arg) <=> AMP + Diphosphate + L-Arginyl-tRNA(Arg) (R03646, EC 6.1.1.19). Catalysed by arginyl-tRNA synthetase: argS (N4R57_10185).
L-Asparaginyl-tRNA(Asn) => L-Aspartyl-tRNA(Asn). L-Asparaginyl-tRNA(Asn) + L-Glutamate + Orthophosphate + ADP <=> L-Aspartyl-tRNA(Asn) + L-Glutamine + ATP + H2O (R04212, EC 6.3.5.6). Catalysed by aspartyl-tRNA(Asn)/glutamyl-tRNA(Gln) amidotransferase subunit B: gatB (N4R57_08105); aspartyl-tRNA(Asn)/glutamyl-tRNA(Gln) amidotransferase subunit C: gatC (N4R57_18575).
Glutaminyl-tRNA => L-Glutamyl-tRNA(Gln). Glutaminyl-tRNA + L-Glutamate + Orthophosphate + ADP <=> L-Glutamyl-tRNA(Gln) + L-Glutamine + ATP + H2O (R03905, EC 6.3.5.7). Catalysed by aspartyl-tRNA(Asn)/glutamyl-tRNA(Gln) amidotransferase subunit B: gatB; aspartyl-tRNA(Asn)/glutamyl-tRNA(Gln) amidotransferase subunit C: gatC.
L-Glutamate => L-Glutamyl-tRNA(Glu). tRNA(Glu) + L-Glutamate + ATP <=> L-Glutamyl-tRNA(Glu) + Diphosphate + AMP (R05578, EC 6.1.1.17). Catalysed by glutamyl-tRNA synthetase: gltX (N4R57_10370).

This pathway is Aminoacyl-tRNA biosynthesis - Phycobium rhodophyticola.
KEGG pathway prhd00970
Class: Genetic Information Processing > Translation
